L-arginine biosynthesis in Cephaloticoccus primus

Class: Amino-acid biosynthesis. Proteins placed by automatic annotation (unreviewed entries).

Sub-pathway: N(2)-acetyl-L-ornithine from L-glutamate
Step 1 of 4: amino-acid N-acetyltransferase (EC 2.3.1.1). Genes: AXK11_05055 (A0A139SN70)
  L-glutamate + acetyl-CoA = N-acetyl-L-glutamate + CoA + H(+) [RHEA:24292]
Step 1 of 4: amino-acid N-acetyltransferase (EC 2.3.1.1); glutamate N-acetyltransferase (EC 2.3.1.35). Genes: argJ (AXK11_01005, A0A139SUG1)
  L-glutamate + acetyl-CoA = N-acetyl-L-glutamate + CoA + H(+) [RHEA:24292]
  N(2)-acetyl-L-ornithine + L-glutamate = N-acetyl-L-glutamate + L-ornithine [RHEA:15349]
Step 2 of 4: acetylglutamate kinase (EC 2.7.2.8). Genes: argB (AXK11_01000, A0A139SUU7)
  N-acetyl-L-glutamate + ATP = N-acetyl-L-glutamyl 5-phosphate + ADP [RHEA:14629]
Step 3 of 4: N-acetyl-gamma-glutamyl-phosphate reductase (EC 1.2.1.38). Genes: argC (AXK11_01010, A0A139SUE0)
  N-acetyl-L-glutamate 5-semialdehyde + phosphate + NADP(+) = N-acetyl-L-glutamyl 5-phosphate + NADPH + H(+) [RHEA:21588]
Step 4 of 4: acetylornithine transaminase (EC 2.6.1.11). Genes: argD (AXK11_00995, A0A139SUJ3)
  N(2)-acetyl-L-ornithine + 2-oxoglutarate = N-acetyl-L-glutamate 5-semialdehyde + L-glutamate [RHEA:18049]

Sub-pathway: carbamoyl phosphate from bicarbonate
Step 1 of 1: carbamoyl-phosphate synthase (glutamine-hydrolyzing) (EC 6.3.5.5). Genes: carA (AXK11_02730, A0A139SRG2)
  hydrogencarbonate + L-glutamine + 2 ATP + H2O = carbamoyl phosphate + L-glutamate + 2 ADP + phosphate + 2 H(+) [RHEA:18633]
  L-glutamine + H2O = L-glutamate + NH4(+) [RHEA:15889]
Step 1 of 1: carbamoyl-phosphate synthase (glutamine-hydrolyzing) (EC 6.3.5.5); carbamoyl-phosphate synthase (ammonia) (EC 6.3.4.16). Genes: carB (AXK11_00935, A0A139SUK1)
  hydrogencarbonate + L-glutamine + 2 ATP + H2O = carbamoyl phosphate + L-glutamate + 2 ADP + phosphate + 2 H(+) [RHEA:18633]
  hydrogencarbonate + NH4(+) + 2 ATP = carbamoyl phosphate + 2 ADP + phosphate + 2 H(+) [RHEA:18029]

Sub-pathway: L-arginine from L-ornithine and carbamoyl phosphate
Step 2 of 3: argininosuccinate synthase (EC 6.3.4.5). Genes: argG (AXK11_00985, A0A139SUR9)
  L-citrulline + L-aspartate + ATP = 2-(N(omega)-L-arginino)succinate + AMP + diphosphate + H(+) [RHEA:10932]
Step 3 of 3: argininosuccinate lyase (EC 4.3.2.1). Genes: argH (AXK11_06055, A0A139SM27)
  2-(N(omega)-L-arginino)succinate = fumarate + L-arginine [RHEA:24020]
